Organism: Juglans regia. Proteins placed by automatic annotation (unreviewed entries).

Sub-pathway: UDP-alpha-D-glucuronate from UDP-alpha-D-glucose
Step 1 of 1: UDP-glucose 6-dehydrogenase (EC 1.1.1.22). Genes: LOC108988034 (A0A2I4EB99), LOC108988033 (A0A2I4EBA0), LOC108989380 (A0A2I4EGG7), LOC108990952 (A0A2I4EMJ7), LOC108999461 (A0A6P9EC57)
  UDP-alpha-D-glucose + 2 NAD(+) + H2O = UDP-alpha-D-glucuronate + 2 NADH + 3 H(+) [RHEA:23596]

Pathway: UDP-alpha-D-glucuronate biosynthesis (nucleotide-sugar biosynthesis) in Juglans regia.
